A KEGG organism pathway
Organism: Bacillus subtilis subsp. subtilis 168 (Prokaryotes > Bacteria > Bacilli > Bacillus)

[Genes]
* rrnO-16S (BSU_rRNA_1): 16S ribosomal RNA [K01977]
* rrnH-16S (BSU_rRNA_16): 16S ribosomal RNA [K01977]
* rrnB-16S (BSU_rRNA_19): 16S ribosomal RNA [K01977]
* rrnD-16S (BSU_rRNA_22): 16S ribosomal RNA [K01977]
* rrnI-16S (BSU_rRNA_23): 16S ribosomal RNA [K01977]
* rrnG-16S (BSU_rRNA_25): 16S ribosomal RNA [K01977]
* rrnE-16S (BSU_rRNA_30): 16S ribosomal RNA [K01977]
* rrnA-16S (BSU_rRNA_4): 16S ribosomal RNA [K01977]
* rrnJ-16S (BSU_rRNA_6): 16S ribosomal RNA [K01977]
* rrnW-16S (BSU_rRNA_9): 16S ribosomal RNA [K01977]
* rrnW-23S (BSU_rRNA_10): 23S ribosomal RNA [K01980]
* rrnE-23S (BSU_rRNA_12): 23S ribosomal RNA [K01980]
* rrnI-23S (BSU_rRNA_14): 23S ribosomal RNA [K01980]
* rrnD-23S (BSU_rRNA_17): 23S ribosomal RNA [K01980]
* rrnO-23S (BSU_rRNA_2): 23S ribosomal RNA [K01980]
* rrnB-23S (BSU_rRNA_20): 23S ribosomal RNA [K01980]
* rrnG-23S (BSU_rRNA_27): 23S ribosomal RNA [K01980]
* rrnH-23S (BSU_rRNA_29): 23S ribosomal RNA [K01980]
* rrnA-23S (BSU_rRNA_5): 23S ribosomal RNA [K01980]
* rrnJ-23S (BSU_rRNA_7): 23S ribosomal RNA [K01980]
* rrnW-5S (BSU_rRNA_11): 5S ribosomal RNA [K01985]
* rrnE-5S (BSU_rRNA_13): 5S ribosomal RNA [K01985]
* rrnI-5S (BSU_rRNA_15): 5S ribosomal RNA [K01985]
* rrnD-5S (BSU_rRNA_18): 5S ribosomal RNA [K01985]
* rrnB-5S (BSU_rRNA_21): 5S ribosomal RNA [K01985]
* rrnH-5S (BSU_rRNA_24): 5S ribosomal RNA [K01985]
* rrnA-5S (BSU_rRNA_26): 5S ribosomal RNA [K01985]
* rrnG-5S (BSU_rRNA_28): 5S ribosomal RNA [K01985]
* rrnO-5S (BSU_rRNA_3): 5S ribosomal RNA [K01985]
* rrnJ-5S (BSU_rRNA_8): 5S ribosomal RNA [K01985]
* rpsA (BSU22880): 30S ribosomal protein S1 [K02945]
* rpsB (BSU16490): 30S ribosomal protein S2 [K02967]
* rpsC (BSU01220): 30S ribosomal protein S3 [K02982]
* rpsD (BSU29660): 30S ribosomal protein S4 [K02986]
* rpsE (BSU01330): 30S ribosomal protein S5 [K02988]
* rpsF (BSU40910): 30S ribosomal protein S6 [K02990]
* rpsG (BSU01110): 30S ribosomal protein S7 [K02992]
* rpsH (BSU01300): 30S ribosomal protein S8 [K02994]
* rpsI (BSU01500): 30S ribosomal protein S9 [K02996]
* rpsJ (BSU01150): 30S ribosomal protein S10 [K02946]
* rpsK (BSU01420): 30S ribosomal protein S11 [K02948]
* rpsL (BSU01100): 30S ribosomal protein S12 [K02950]
* rpsM (BSU01410): 30S ribosomal protein S13 [K02952]
* rpsN (BSU01290): 30S ribosomal protein S14 [K02954]
* rpsN (BSU08880): 30S ribosomal protein S14 [K02954]
* rpsO (BSU16680): 30S ribosomal protein S15 [K02956]
* rpsP (BSU15990): 30S ribosomal protein S16 [K02959]
* rpsQ (BSU01250): 30S ribosomal protein S17 [K02961]
* rpsR (BSU40890): 30S ribosomal protein S18 [K02963]
* rpsS (BSU01200): 30S ribosomal protein S19 [K02965]
* rpsT (BSU25550): 30S ribosomal protein S20 [K02968]
* rpsU (BSU25410): 30S ribosomal protein S21 [K02970]
* rplA (BSU01030): 50S ribosomal protein L1 [K02863]
* rplB (BSU01190): 50S ribosomal protein L2 [K02886]
* rplC (BSU01160): 50S ribosomal protein L3 [K02906]
* rplD (BSU01170): 50S ribosomal protein L4 [K02926]
* rplE (BSU01280): 50S ribosomal protein L5 [K02931]
* rplF (BSU01310): 50S ribosomal protein L6 [K02933]
* ybxF (BSU01090): ribosome-associated protein L7Ae-like [K07590]
* rplI (BSU40500): 50S ribosomal protein L9 [K02939]
* rplJ (BSU01040): 50S ribosomal protein L10 [K02864]
* rplK (BSU01020): 50S ribosomal protein L11 [K02867]
* rplL (BSU01050): 50S ribosomal protein L7/L12 [K02935]
* rplM (BSU01490): 50S ribosomal protein L13 [K02871]
* rplN (BSU01260): 50S ribosomal protein L14 [K02874]
* rplO (BSU01350): 50S ribosomal protein L15 [K02876]
* rplP (BSU01230): 50S ribosomal protein L16 [K02878]
* rplQ (BSU01440): 50S ribosomal protein L17 [K02879]
* rplR (BSU01320): 50S ribosomal protein L18 [K02881]
* rplS (BSU16040): 50S ribosomal protein L19 [K02884]
* rplT (BSU28850): 50S ribosomal protein L20 [K02887]
* rplU (BSU27960): 50S ribosomal protein L21 [K02888]
* rplV (BSU01210): 50S ribosomal protein L22 [K02890]
* rplW (BSU01180): 50S ribosomal protein L23 [K02892]
* rplX (BSU01270): 50S ribosomal protein L24 [K02895]
* ctc (BSU00520): 50S ribosomal protein L25/general stress protein Ctc [K02897]
* rpmA (BSU27940): 50S ribosomal protein L27 [K02899]
* rpmB (BSU15820): 50S ribosomal protein L28 [K02902]
* rpmC (BSU01240): 50S ribosomal protein L29 [K02904]
* rpmD (BSU01340): 50S ribosomal protein L30 [K02907]
* rpmE2 (BSU30700): 50S ribosomal protein L31 type B [K02909]
* rpmE (BSU37070): 50S ribosomal protein L31 [K02909]
* rpmF (BSU15080): 50S ribosomal protein L32 [K02911]
* rpmG (BSU00990): 50S ribosomal protein L33 [K02913]
* rpmG (BSU24900): 50S ribosomal protein L33 [K02913]
* rpmH (BSU41060): 50S ribosomal protein L34 [K02914]
* rpmI (BSU28860): 50S ribosomal protein L35 [K02916]
* rpmJ (BSU01400): 50S ribosomal protein L36 [K02919]

This pathway is Ribosome - Bacillus subtilis subsp. subtilis 168.
KEGG pathway bsu03010
Class: Genetic Information Processing > Translation

[References]
* Ban N et al. Placement of protein and RNA structures into a 5 A-resolution map of the 50S ribosomal subunit. Nature 400:841-847 (1999) doi:10.1038/23641
* Clemons WM Jr et al. Structure of a bacterial 30S ribosomal subunit at 5.5 A resolution. Nature 400:833-840 (1999) doi:10.1038/23631
* Cate JH et al. X-ray crystal structures of 70S ribosome functional complexes. Science 285:2095-2104 (1999) doi:10.1126/science.285.5436.2095
* Ban N et al. The complete atomic structure of the large ribosomal subunit at 2.4 A resolution. Science 289:905-920 (2000) doi:10.1126/science.289.5481.905
* Nissen P et al. The structural basis of ribosome activity in peptide bond synthesis. Science 289:920-930 (2000) doi:10.1126/science.289.5481.920
* Wimberly BT et al. Structure of the 30S ribosomal subunit. Nature 407:327-339 (2000) doi:10.1038/35030006
* Carter AP et al. Functional insights from the structure of the 30S ribosomal subunit and its interactions with antibiotics. Nature 407:340-348 (2000) doi:10.1038/35030019
